Parageobacillus toebii NEB857
=============================

Carbohydrate-active enzymes of this genome, by CAZy family (locus or protein name [GenBank protein]).
Taxonomy ID: 153151
Lineage: cellular organisms; Bacteria; Bacillati; Bacillota; Bacilli; Caryophanales; Anoxybacillaceae; Parageobacillus
Glycoside Hydrolases (GH) in 17 proteins; GlycosylTransferases (GT) in 23 proteins; Carbohydrate Esterases (CE) in 7 proteins; Carbohydrate-Binding Modules (CBM) in 14 proteins

GH2 (1): RFB12_13255 [WMT18261.1]
GH3 (1): RFB12_12595 (NagZ) [WMT18153.1]
GH13 (4): RFB12_08570 [WMT20513.1]; RFB12_08820 [WMT20559.1]; RFB12_14140 (TreC) [WMT18416.1]; RFB12_09305 [WMT17562.1]
GH23 (1): RFB12_09755 [WMT17648.1]
GH73 (3): RFB12_04360 [WMT19830.1]; RFB12_18020 [WMT20868.1]; RFB12_04405 [WMT19839.1]
GH170 (1): RFB12_13280 [WMT18265.1]
GH171 (1): RFB12_12600 [WMT18154.1]
GHnc (1): RFB12_00440 [WMT19144.1]
GT2 (4): RFB12_04340 [WMT19827.1]; RFB12_01880 [WMT19404.1]; RFB12_16095 [WMT18740.1]; RFB12_05425 [WMT20029.1]
GT4 (3): RFB12_04310 [WMT19821.1]; RFB12_07660 [WMT20380.1]; RFB12_17115 (BshA) [WMT18914.1]
GT5 (1): RFB12_02745 (GlgA) [WMT19565.1]
GT8 (1): RFB12_08105 [WMT20454.1]
GT26 (1): RFB12_04590 [WMT19870.1]
GT28 (2): RFB12_06965 [WMT20272.1]; RFB12_06950 [WMT20269.1]
GT35 (1): RFB12_02740 [WMT19564.1]
GT51 (4): RFB12_15500 [WMT18640.1]; RFB12_02380 [WMT19495.1]; RFB12_17045 [WMT18901.1]; RFB12_05330 [WMT20010.1]
GT108 (1): RFB12_04855 [WMT19919.1]
GT119 (3): RFB12_10730 [WMT20715.1]; RFB12_10935 (SpovE) [WMT17858.1]; RFB12_09790 [WMT17654.1]
GTnc (2): RFB12_13640 (PseG) [WMT18326.1]; RFB12_04125 (PseG) [WMT19790.1]
CE4 (5): RFB12_06955 [WMT20270.1]; RFB12_06650 (PdaB) [WMT20225.1]; RFB12_11635 [WMT17984.1]; RFB12_15265 [WMT20774.1]; RFB12_08000 (PdaA) [WMT20437.1]
CE9 (1): RFB12_17595 (NagA) [WMT19005.1]
CE14 (1): RFB12_17120 (Bshb1) [WMT18915.1]
CBM48+GH13 (1): RFB12_02760 (GlgB) [WMT19568.1]
CBM50 (8): RFB12_12065 [WMT18059.1]; RFB12_03735 [WMT19726.1]; RFB12_13140 [WMT18239.1]; RFB12_01460 (SafA) [WMT19331.1]; RFB12_12000 (YneA) [WMT18047.1]; RFB12_01685 (SpoviD) [WMT19372.1]; RFB12_17460 [WMT18979.1]; RFB12_10320 [WMT17748.1]
CBM50+CBM50+CBM50 (1): RFB12_11890 [WMT18029.1]
CBM50+CBM50+CBM50+GH18 (1): RFB12_00295 [WMT19119.1]
CBM50+CBM50+GH18 (1): RFB12_05870 [WMT20101.1]
CBM68+CBM48+GH13 (1): RFB12_02495 (PulA) [WMT19518.1]